Lipid IV(A) biosynthesis in Indolivaga alginatilytica

Class: Glycolipid biosynthesis. Proteins placed by automatic annotation (unreviewed entries).

Sub-pathway: lipid IV(A) from (3R)-3-hydroxytetradecanoyl-[acyl-carrier-protein] and UDP-N-acetyl-alpha-D-glucosamine
Step 2 of 6: UDP-3-O-acyl-N-acetylglucosamine deacetylase (EC 3.5.1.108). Genes: lpxC (CLV62_10848, A0A2V3PS34)
  a UDP-3-O-[(3R)-3-hydroxyacyl]-N-acetyl-alpha-D-glucosamine + H2O = a UDP-3-O-[(3R)-3-hydroxyacyl]-alpha-D-glucosamine + acetate [RHEA:67816]
Step 2 of 6: UDP-3-O-acyl-N-acetylglucosamine deacetylase (EC 3.5.1.108); 3-hydroxyacyl-[acyl-carrier-protein] dehydratase (EC 4.2.1.59). Genes: fabZ (CLV62_10388, A0A2V3PS51)
  a UDP-3-O-[(3R)-3-hydroxyacyl]-N-acetyl-alpha-D-glucosamine + H2O = a UDP-3-O-[(3R)-3-hydroxyacyl]-alpha-D-glucosamine + acetate [RHEA:67816]
  a (3R)-hydroxyacyl-[ACP] = a (2E)-enoyl-[ACP] + H2O [RHEA:13097]
Step 6 of 6: tetraacyldisaccharide 4'-kinase (EC 2.7.1.130). Genes: lpxK (CLV62_10722, A0A2V3PPV8)
  a lipid A disaccharide + ATP = a lipid IVA + ADP + H(+) [RHEA:67840]
